# Sphingolipid metabolism - Mobiluncus curtisii
KEGG pathway mcu00600
Organism: Mobiluncus curtisii (Prokaryotes > Bacteria > Actinomycetota > Mobiluncus)
Projected from a reference pathway through KEGG orthologs, so not all of it need apply to this organism.
Class: Metabolism > Lipid metabolism

Reactions:
Digalactosylceramide => Galactosylceramide. Digalactosylceramide + H2O <=> Galactosylceramide + D-Galactose (R04019, EC 3.2.1.22). Catalysed by alpha-galactosidase: HMPREF0573_10246.
Lactosylceramide => Glucosylceramide. Lactosylceramide + H2O <=> Glucosylceramide + D-Galactose (R03355, EC 3.2.1.23). Catalysed by beta-galactosidase: HMPREF0573_10985.
Gangliotriaosylceramide-II3 sulfate => Lactosylceramide sulfate. Gangliotriaosylceramide-II3 sulfate + H2O <=> Lactosylceramide sulfate + N-Acetyl-D-galactosamine (R12963, EC 3.2.1.52). Catalysed by hexosaminidase: HMPREF0573_10216.
GM4 => Galactosylceramide. Galactosylceramide + N-Acetylneuraminate <=> GM4 + H2O (R04018, EC 3.2.1.18). Catalysed by sialidase-1: HMPREF0573_10118.
Globoside => alpha-D-Galactosyl-(1->4)-beta-D-galactosyl-(1->4)-beta-D-glucosyl-(1<->1)-ceramide. alpha-D-Galactosyl-(1->4)-beta-D-galactosyl-(1->4)-beta-D-glucosyl-(1<->1)-ceramide + N-Acetyl-D-galactosamine <=> Globoside + H2O (R04184, EC 3.2.1.52). Catalysed by hexosaminidase: HMPREF0573_10216.
alpha-D-Galactosyl-(1->4)-beta-D-galactosyl-(1->4)-beta-D-glucosyl-(1<->1)-ceramide => Lactosylceramide. alpha-D-Galactosyl-(1->4)-beta-D-galactosyl-(1->4)-beta-D-glucosyl-(1<->1)-ceramide + H2O <=> D-Galactose + Lactosylceramide (R03618, EC 3.2.1.22). Catalysed by alpha-galactosidase: HMPREF0573_10246.
N-Acetyl-D-galactosaminyl-(N-acetylneuraminyl)-D-galactosyl-D-glucosylceramide => GM3. N-Acetyl-D-galactosaminyl-(N-acetylneuraminyl)-D-galactosyl-D-glucosylceramide + H2O <=> GM3 + N-Acetyl-D-galactosamine (R04586, EC 3.2.1.52). Catalysed by hexosaminidase: HMPREF0573_10216.
GM3 => Lactosylceramide. Lactosylceramide + N-Acetylneuraminate <=> GM3 + H2O (R03491, EC 3.2.1.18). Catalysed by sialidase-1: HMPREF0573_10118.
GA2 => Lactosylceramide. GA2 + H2O <=> Lactosylceramide + N-Acetyl-D-galactosamine (R03492, EC 3.2.1.52). Catalysed by hexosaminidase: HMPREF0573_10216.

Compounds on the reference map, across all species:
L-Serine; Palmitoyl-CoA; N-Acylsphingosine; Sphingosine; Ethanolamine phosphate; Sphingomyelin; Sphinganine; Sphinganine 1-phosphate; Glucosylceramide; Lactosylceramide; Psychosine; Galactosylceramide; 3-Dehydrosphinganine; Ceramide 1-phosphate; D-Glucosylsphingosine; Globoside; Lactosylceramide sulfate; Sphingosyl-phosphocholine; GM3; alpha-D-Galactosyl-(1->4)-beta-D-galactosyl-(1->4)-beta-D-glucosyl-(1<->1)-ceramide; N-Acetyl-D-galactosaminyl-(N-acetylneuraminyl)-D-galactosyl-D-glucosylceramide; D-Galactosyl-N-acetyl-D-galactosaminyl-(N-acetylneuraminyl)-D-galactosyl-D-glucosylceramide; Ceramide 2-aminoethylphosphonate; Ceramide phosphoethanolamine; Sphingosine 1-phosphate; Sulfatide; Digalactosylceramide; Digalactosylceramide sulfate; GM4; GA2; GA1; Dihydroceramide; Phytosphingosine; Phytoceramide; Gangliotriaosylceramide-II3 sulfate; Oxidized ceramide

Related pathways:
Glycine, serine and threonine metabolism
